Organism: Parafrankia colletiae. Proteins placed by automatic annotation (unreviewed entries).

Sub-pathway: (S)-malate from fumarate
Step 1 of 1: fumarate hydratase (EC 4.2.1.2). Genes: aspA (CC117_06260, A0A1S1Q6P9)
  (S)-malate = fumarate + H2O [RHEA:12460]

Sub-pathway: isocitrate from oxaloacetate
Step 1 of 2: citrate synthase (unknown stereospecificity) (EC 2.3.3.16); citrate (Si)-synthase (EC 2.3.3.1). Genes: CC117_15785 (A0A1S1QXY7)
  oxaloacetate + acetyl-CoA + H2O = citrate + CoA + H(+) [RHEA:16845]
Step 2 of 2: aconitate hydratase (EC 4.2.1.3). Genes: acnA (CC117_00820, A0A1S1RJ45)
  citrate = D-threo-isocitrate [RHEA:10336]

Sub-pathway: succinyl-CoA from 2-oxoglutarate (dehydrogenase route)
Step 1 of 1: dihydrolipoyllysine-residue succinyltransferase (EC 2.3.1.61); oxoglutarate dehydrogenase (succinyl-transferring) (EC 1.2.4.2). Genes: kgd (CC117_06970, A0A1S1Q704)
  N(6)-[(R)-dihydrolipoyl]-L-lysyl-[protein] + succinyl-CoA = N(6)-[(R)-S(8)-succinyldihydrolipoyl]-L-lysyl-[protein] + CoA [RHEA:15213]
  N(6)-[(R)-lipoyl]-L-lysyl-[protein] + 2-oxoglutarate + H(+) = N(6)-[(R)-S(8)-succinyldihydrolipoyl]-L-lysyl-[protein] + CO2 [RHEA:12188]

Sub-pathway: succinate from succinyl-CoA (ligase route)
Step 1 of 1: succinate--CoA ligase (ADP-forming) (EC 6.2.1.5); succinate--CoA ligase (GDP-forming) (EC 6.2.1.4). Genes: sucD (CC117_04125, A0A1S1QY69), sucC (CC117_04120, A0A1S1QZF5)
  succinate + ATP + CoA = succinyl-CoA + ADP + phosphate [RHEA:17661]
  GTP + succinate + CoA = succinyl-CoA + GDP + phosphate [RHEA:22120]

Not placed at a step:
Other members. Genes: CC117_15765 (A0A1S1QWS9)

Pathway: tricarboxylic acid cycle (carbohydrate metabolism) in Parafrankia colletiae.
